L-proline biosynthesis in Capnocytophaga leadbetteri

Class: Amino-acid biosynthesis. Proteins placed by automatic annotation (unreviewed entries).

Other members. Genes: rocD (CGC53_08805, A0A250FDR9)
